Lipid metabolism > glycerolipid biosynthesis > phosphatidylethanolamine > CDP-ethanolamine pathway
Setaria viridis, MapMan bin assignment (PLAZA 5.0)

Identifier: 5.2.4.1
Parent bin: Lipid metabolism > glycerolipid biosynthesis > phosphatidylethanolamine
Child terms with annotated genes: Lipid metabolism > glycerolipid biosynthesis > phosphatidylethanolamine > CDP-ethanolamine pathway > serine decarboxylase (1); Lipid metabolism > glycerolipid biosynthesis > phosphatidylethanolamine > CDP-ethanolamine pathway > ethanolamine kinase (1); Lipid metabolism > glycerolipid biosynthesis > phosphatidylethanolamine > CDP-ethanolamine pathway > CTP:phosphorylethanolamine cytidylyltransferase (3); Lipid metabolism > glycerolipid biosynthesis > phosphatidylethanolamine > CDP-ethanolamine pathway > aminoalcohol phosphotransferase (2)

Lipid metabolism > glycerolipid biosynthesis > phosphatidylethanolamine > CDP-ethanolamine pathway > serine decarboxylase (1):
LOC117857144

Lipid metabolism > glycerolipid biosynthesis > phosphatidylethanolamine > CDP-ethanolamine pathway > ethanolamine kinase (1):
LOC117844987

Lipid metabolism > glycerolipid biosynthesis > phosphatidylethanolamine > CDP-ethanolamine pathway > CTP:phosphorylethanolamine cytidylyltransferase (3):
- LOC117833411 (ethanolamine-phosphate cytidylyltransferase)
- LOC117860264 (ethanolamine-phosphate cytidylyltransferase)
- LOC117864186 (ethanolamine-phosphate cytidylyltransferase)

Lipid metabolism > glycerolipid biosynthesis > phosphatidylethanolamine > CDP-ethanolamine pathway > aminoalcohol phosphotransferase (2):
LOC117841388 LOC117853953
